Arachidonic acid metabolism - Raphanus sativus (radish)
KEGG pathway rsz00590
Organism: Raphanus sativus (radish) (Eukaryotes > Plants > Eudicots > Mustard family)
Projected from a reference pathway through KEGG orthologs, so not all of it need apply to this organism.
Class: Metabolism > Lipid metabolism

Reactions:
Phosphatidylcholine <=> Arachidonate. Phosphatidylcholine + H2O <=> 1-Acyl-sn-glycero-3-phosphocholine + Arachidonate (R01317, EC 3.1.1.4). Catalysed by secretory phospholipase A2: 108857371; TAG lipase / steryl ester hydrolase / phospholipase A2 / LPA acyltransferase: 108817315, 108817991, 108818875, 108847525, 130506892.
Prostaglandin H2 <=> Prostaglandin E2 (R02265, EC 5.3.99.3). Catalysed by microsomal prostaglandin-E synthase 2: 108819233, 108819600; cytosolic prostaglandin-E synthase: 108806325.
Prostaglandin E2 => Prostaglandin F2alpha. Prostaglandin F2alpha + NADP+ <=> Prostaglandin E2 + NADPH + H+ (R02581, EC 1.1.1.184, 1.1.1.189). Catalysed by carbonyl reductase 1: 108816710, 108847990, 108860585, 108863207, 130495273.
Leukotriene A4 => Leukotriene B4. Leukotriene A4 + H2O <=> Leukotriene B4 (R03057, EC 3.3.2.6). Catalysed by leukotriene-A4 hydrolase: 108817273.
Leukotriene C4 => Leukotriene D4. Leukotriene C4 + H2O <=> Leukotriene D4 + L-Glutamate (R09875, EC 3.4.19.14). Catalysed by gamma-glutamyltranspeptidase / glutathione hydrolase / leukotriene-C4 hydrolase: 108819826, 108825294, 108830377, 108831019, 108831022, 108835432, 108839754, 108842808, 108849081, 108849896, 108849973, 108853165, 130503170, 130508309.
